Ddhd1
Organism: Rattus norvegicus (translated from human by orthology)
Identifier: Q3ZAU5

Regulation collected from pathway and interaction resources:
Phosphorylation at Ser710 by Mapk1 [SIGNOR; PMID 11328814]; Ppp2ca [SIGNOR; PMID 11328814]; Ppp2cal1 [SIGNOR; PMID 11328814]; Cdk1 [PhosphoSite]; Cdk5 [PhosphoSite]